CTP biosynthesis via salvage pathway in Vigna angularis var. angularis

Class: Pyrimidine metabolism. Proteins placed by automatic annotation (unreviewed entries).

Sub-pathway: CTP from cytidine
Step 1 of 3: uridine/cytidine kinase (EC 2.7.1.48). Genes: Vigan.03G015500 (VIGAN_03015500, A0A0S3RIT6), Vigan.04G245100 (VIGAN_04245100, A0A0S3RWI8), Vigan.05G195100 (VIGAN_05195100, A0A0S3S6M7)
  uridine + ATP = UMP + ADP + H(+) [RHEA:16825]
  cytidine + ATP = CMP + ADP + H(+) [RHEA:24674]
Step 1 of 3: uridine/cytidine kinase (EC 2.7.1.48). Genes: Vigan.01G391800 (VIGAN_01391800, A0A0S3R616)
  cytidine + ATP = CMP + ADP + H(+) [RHEA:24674]
  uridine + ATP = UMP + ADP + H(+) [RHEA:16825]
